Organism: Cenchrus purpureus
Source: MapMan bin assignment (PLAZA 5.0)

3-ketoacyl-CoA synthase (67):
GWHGAORA001482, GWHGAORA001602, GWHGAORA001611, GWHGAORA003930, GWHGAORA003963, GWHGAORA007512, GWHGAORA007933, GWHGAORA008377, GWHGAORA015795, GWHGAORA016222, GWHGAORA016602, GWHGAORA016603, GWHGAORA016604, GWHGAORA016605, GWHGAORA016606, GWHGAORA016607, GWHGAORA018004, GWHGAORA018278, GWHGAORA019219, GWHGAORA022957, GWHGAORA022959, GWHGAORA022985, GWHGAORA025726, GWHGAORA026463, GWHGAORA026764,
GWHGAORA026927, GWHGAORA027726, GWHGAORA028705, GWHGAORA029618, GWHGAORA036380, GWHGAORA038866, GWHGAORA038900, GWHGAORA041318, GWHGAORA042346, GWHGAORA043313, GWHGAORA043466, GWHGAORA043573, GWHGAORA043574, GWHGAORA043575, GWHGAORA047834, GWHGAORA048292, GWHGAORA048295, GWHGAORA051840, GWHGAORA052464, GWHGAORA054582, GWHGAORA054769, GWHGAORA055089, GWHGAORA055286, GWHGAORA055287, GWHGAORA056161,
GWHGAORA056162, GWHGAORA056212, GWHGAORA056213, GWHGAORA056631, GWHGAORA056633, GWHGAORA056635, GWHGAORA056636, GWHGAORA056637, GWHGAORA056895, GWHGAORA058808, GWHGAORA060622, GWHGAORA061243, GWHGAORA061587, GWHGAORA061592, GWHGAORA061695, GWHGAORA063832, GWHGAORA065457

Subgroup 2 (3):
GWHGAORA034464, GWHGAORA051327, GWHGAORA064469

MapMan bin: Lipid metabolism > fatty acid biosynthesis > endoplasmic reticulum-localized fatty acid elongase (FAE) system > fatty acid elongation complex > condensing enzyme activities
Identifier: 5.1.6.1.4
Parent bin: Lipid metabolism > fatty acid biosynthesis > endoplasmic reticulum-localized fatty acid elongase (FAE) system > fatty acid elongation complex
Child terms with annotated genes: Lipid metabolism > fatty acid biosynthesis > endoplasmic reticulum-localized fatty acid elongase (FAE) system > fatty acid elongation complex > condensing enzyme activities > 3-ketoacyl-CoA synthase (KCS) (67); Lipid metabolism > fatty acid biosynthesis > endoplasmic reticulum-localized fatty acid elongase (FAE) system > fatty acid elongation complex > condensing enzyme activities > condensing enzyme (ELO) (3)
